D-glucarate degradation in Trinickia soli

Class: Carbohydrate acid metabolism. Proteins placed by automatic annotation (unreviewed entries).

Sub-pathway: 2,5-dioxopentanoate from D-glucarate
Step 1 of 2: glucarate dehydratase (EC 4.2.1.40). Genes: gudD (C0Z19_26740, A0A2N7VFL2)
  D-glucarate = 5-dehydro-4-deoxy-D-glucarate + H2O [RHEA:14573]
Step 2 of 2: 5-dehydro-4-deoxyglucarate dehydratase (EC 4.2.1.41). Genes: kdgD (C0Z19_26755, A0A2N7VFL5)
  5-dehydro-4-deoxy-D-glucarate + H(+) = 2,5-dioxopentanoate + CO2 + H2O [RHEA:24608]
